AGORA2 Bifidobacterium bifidum 156B: Aminosugar metabolism
Organism: Bifidobacterium bifidum 156B
15 reactions and 15 genes.

- N-acetyl-D-galactosamine + ATP -> N-Acetyl-D-galactosamine 6-phosphate + ADP + H+ in the cytosol. N-acetylgalactosamine kinase (6-phosphate) (EC 2.7.1.157), no gene assigned.
- N-Acetyl-D-galactosamine 6-phosphate + H2O -> Acetate + D-galactosamine-6-phosphate in the cytosol. N-acetylgalactosamine-6-phosphate amidohydrolase (EC 3.5.1.25), no gene assigned.
- D-galactosamine-6-phosphate + H2O -> Ammonium + D-Tagatose 6-phosphate in the cytosol. Galactosamine-6-phosphate deaminase, no gene assigned.
- N,N-diacetylchitobiose + H2O <-> 2 N-acetyl-D-glucosamine in the cytosol. Hexosaminidase (EC 3.2.1.52), encoded by Bifidobacterium_bifidum_156B__.RAST.CDS.1235 or Bifidobacterium_bifidum_156B__.RAST.CDS.186 or Bifidobacterium_bifidum_156B__.RAST.CDS.515 or Bifidobacterium_bifidum_156B__.RAST.CDS.1621.
- N-acetyl-D-glucosamine + ATP -> N-acetyl-D-glucosamine 6-phosphate(2-) + ADP + H+ in the cytosol. N-Acetylglucosamine Kinase (EC 2.7.1.59), no gene assigned.
- N-acetyl-D-glucosamine 6-phosphate(2-) + H2O -> Acetate + D-Glucosamine 6-phosphate in the cytosol. N-Acetylglucosamine-6-Phosphate Deacetylase (EC 3.5.1.25), encoded by Bifidobacterium_bifidum_156B__.RAST.CDS.1089 or Bifidobacterium_bifidum_156B__.RAST.CDS.107.
- D-Glucosamine 6-phosphate + H2O -> D-Fructose 6-phosphate + Ammonium in the cytosol. Glucosamine-6-Phosphate Deaminase (EC 3.5.99.6), encoded by Bifidobacterium_bifidum_156B__.RAST.CDS.1088.
- D-Fructose 6-phosphate + L-glutamine -> D-Glucosamine 6-phosphate + L-glutamate in the cytosol. Glutamine-Fructose-6-Phosphate Transaminase (EC 2.6.1.16), encoded by Bifidobacterium_bifidum_156B__.RAST.CDS.1336 or Bifidobacterium_bifidum_156B__.RAST.CDS.1337.
- N-acetyl-D-mannosamine + ATP -> N-acetyl-D-mannosamine 6-phosphate(2-) + ADP + H+ in the cytosol. N-Acetyl-D-Mannosamine Kinase (EC 2.7.1.60), encoded by Bifidobacterium_bifidum_156B__.RAST.CDS.71.
- N-Acetyl-D-glucosamine 1-phosphate + H+ + UTP -> Diphosphate + UDP-N-acetyl-alpha-D-glucosamine(2-) in the cytosol. UDP-N-Acetylglucosamine Diphosphorylase (EC 2.7.7.23), encoded by Bifidobacterium_bifidum_156B__.RAST.CDS.1731 and Bifidobacterium_bifidum_156B__.RAST.CDS.1731.
- UDP-N-acetyl-alpha-D-glucosamine(2-) <-> UDP-N-acetyl-D-mannosamine in the cytosol. UDP-N-acetylglucosamine 2-epimerase (EC 5.1.3.14), no gene assigned.
- UDP-N-acetyl-D-mannosamine + Undecaprenyl diphospho N-acetyl-glucosamine <-> N-Acetyl-beta-D-mannosaminyl-1,4-N-acetyl-D- glucosaminyldiphosphoundecaprenol + H+ + UDP in the cytosol. beta-1,4-N-acetylmannosaminyltransferase (EC 2.4.1.187), no gene assigned.
- UDP-N-acetyl-alpha-D-glucosamine(2-) <-> UDP-N-acetyl-D-galactosamine(2-) in the cytosol. UDP-N-Acetylglucosamine 4-Epimerase (EC 5.1.3.7), encoded by Bifidobacterium_bifidum_156B__.RAST.CDS.1655 or Bifidobacterium_bifidum_156B__.RAST.CDS.101.
- Phosphoenolpyruvate + UDP-N-acetyl-alpha-D-glucosamine(2-) <-> phosphate + UDP-N-acetyl-3-O-(1-carboxyvinyl)-D-glucosamine in the cytosol. UDP-N-acetylglucosamine 1-carboxyvinyltransferase (EC 2.5.1.7), encoded by Bifidobacterium_bifidum_156B__.RAST.CDS.732.
- UDP-D-galactose(2-) -> UDP-D-galacto-1,4-furanose in the cytosol. UDPgalactopyranose mutase (EC 5.4.99.9), encoded by Bifidobacterium_bifidum_156B__.RAST.CDS.395.

Genes: Bifidobacterium_bifidum_156B__.RAST.CDS.1089, Bifidobacterium_bifidum_156B__.RAST.CDS.107, Bifidobacterium_bifidum_156B__.RAST.CDS.1235, Bifidobacterium_bifidum_156B__.RAST.CDS.186, Bifidobacterium_bifidum_156B__.RAST.CDS.515, Bifidobacterium_bifidum_156B__.RAST.CDS.1621, Bifidobacterium_bifidum_156B__.RAST.CDS.71, Bifidobacterium_bifidum_156B__.RAST.CDS.1088, Bifidobacterium_bifidum_156B__.RAST.CDS.1336, Bifidobacterium_bifidum_156B__.RAST.CDS.1337, Bifidobacterium_bifidum_156B__.RAST.CDS.1655, Bifidobacterium_bifidum_156B__.RAST.CDS.101, Bifidobacterium_bifidum_156B__.RAST.CDS.732, Bifidobacterium_bifidum_156B__.RAST.CDS.1731, Bifidobacterium_bifidum_156B__.RAST.CDS.395